Acylcarnitine (5E,8E)-Tetradeca-5,8-dienedioylcarnitine (SMP0124184, PW125640)

Organism: Homo sapiens
Category: Metabolite Pathway / Metabolic

Reactions among these elements
1. Malonyl-CoA => Acetyl-CoA + Carbon dioxide; enzyme: Malonyl-CoA decarboxylase, mitochondrial (MLYCD)
2. Acetyl-CoA + L-Carnitine <=> L-Acetylcarnitine + Coenzyme A; enzyme: Carnitine O-acetyltransferase (CRAT)
3. L-Acetylcarnitine + L-Carnitine => Acetyl-CoA + Coenzyme A; enzyme: Carnitine O-acetyltransferase (CRAT)
4. Acetyl-CoA => Malonyl-CoA; enzyme: Acetyl-CoA carboxylase 1 (ACACA)

Proteins
Carnitine O-palmitoyltransferase 1, liver isoform (CPT1A, P50416); Long-chain fatty acid transport protein 1 (SLC27A1, Q6PCB7); Mitochondrial carnitine/acylcarnitine carrier protein (SLC25A20, O43772); Long-chain-fatty-acid--CoA ligase 1 (ACSL1, P33121); Acetyl-CoA carboxylase 1 (ACACA, Q13085); Malonyl-CoA decarboxylase, mitochondrial (MLYCD, O95822); Carnitine O-palmitoyltransferase 2, mitochondrial (CPT2, P23786); Carnitine O-acetyltransferase (CRAT, P43155); Transporter

Genes in the diagram
SLC22A5

Compounds and other labels in the diagram
Acetyl-CoA; Adenosine monophosphate; Adenosine triphosphate; Biotin; Carbon dioxide; Coenzyme A; Fatty Acids; L-Acetylcarnitine; L-Carnitine; Magnesium; Malonyl-CoA; Manganese; Pyrophosphate

Summary
(5E,8E)-Tetradeca-5,8-dienedioylcarnitine is an acylcarnitine. The general role of acylcarnitines is to transport acyl-groups, organic acids and fatty acids, from the cytoplasm into the mitochondria so that they can be broken down to produce energy. As part of this process, (5E,8E)-tetradeca-5,8-dienedioic acid is first transported into the cell via the long-chain fatty acid transport protein 1 (FATP1). Once inside the cell it undergoes a reaction to form an acyl-CoA derivative called (5E,8E)-tetradeca-5,8-dienedioyl-CoA. This reaction is facilitated by the long-chain fatty-acid CoA ligase 1 protein, which adds a CoA moiety to appropriate acyl groups. Many acyl-CoA groups will then further react with other zwitterionic compounds such as carnitine (to form acylcarnitines) and amino acids (to form acyl amides). The carnitine needed to form acylcarnitines inside the cell is transported into the cell by the organic cation/carnitine transporter 2. In forming an acylcarnitine derivative, (5E,8E)-tetradeca-5,8-dienedioyl-CoA reacts with L-carnitine to form (5E,8E)-tetradeca-5,8-dienedioylcarnitine. This reaction is catalyzed by carnitine O-palmitoyltransferase. This enzyme resides in the mitochondrial outer membrane. While this reaction takes place, the (5E,8E)-tetradeca-5,8-dienedioylcarnitine is moved into the mitochondrial intermembrane space. Following the reaction, the newly synthesized acylcarnitine is transported into the mitochondrial matrix by a mitochondrial carnitine/acylcarnitine carrier protein found in the mitochondrial inner membrane. Once in the matrix, (5E,8E)-tetradeca-5,8-dienedioylcarnitine can react with the carnitine O-palmitoyltransferase 2 enzyme found in the mitochondrial inner membrane to once again form (5E,8E)-tetradeca-5,8-dienedioyl-CoA and L-carnitine. (5E,8E)-Tetradeca-5,8-dienedioyl-CoA then enters into the mitochondrial beta-oxidation pathway to form aceytl-CoA. Acetyl-CoA can go on to enter the TCA cycle, or it can react with L-carnitine to form L-acetylcarnitine in a reaction catalyzed by Carnitine O-acetyltransferase. This reaction can occur in both directions, and L-acetylcarnitine and CoA can react to form acetyl-CoA and L-carnitine in certain circumstances. Finally, acetyl-CoA in the cytosol can be catalyzed by acetyl-CoA carboxylase 1 to form malonyl-CoA, which inhibits the action of carnitine O-palmitoyltransferase 1, thereby preventing (5E,8E)-tetradeca-5,8-dienedioylcarnitine from forming and thereby preventing it from being transported into the mitochondria.

References
PMID 1607358, PMID 8584017, PMID 14702039, PMID 12189492, PMID 7892212